MapMan bin: Vesicle trafficking > post-Golgi trafficking > clathrin coated vesicle (CCV) machinery > TPLATE cargo co-adaptor complex > component EH
Species: Tarenaya hassleriana
Database: MapMan bin assignment (PLAZA 5.0)
Identifier: 22.3.1.7.7
Parent bin: Vesicle trafficking > post-Golgi trafficking > clathrin coated vesicle (CCV) machinery > TPLATE cargo co-adaptor complex

Genes assigned to this bin (4):
- THA.LOC104809853
- THA.LOC104812085
- THA.LOC104813678
- THA.LOC104813747
